Organism: Fusarium mexicanum. Proteins placed by automatic annotation (unreviewed entries).

Member: adenylyl-sulfate kinase (EC 2.7.1.25); sulfate adenylyltransferase (EC 2.7.7.4). Genes: MET3 (FMEXI_9209, A0A8H5IMX8)
  adenosine 5'-phosphosulfate + ATP = 3'-phosphoadenylyl sulfate + ADP + H(+) [RHEA:24152]
  sulfate + ATP + H(+) = adenosine 5'-phosphosulfate + diphosphate [RHEA:18133]

Pathway: sulfate assimilation (sulfur metabolism) in Fusarium mexicanum.
